A KEGG organism pathway
Organism: Bacillus freudenreichii (Prokaryotes > Bacteria > Bacilli > Bacillus)
Derived from the reference map by orthology, which does not show that the pathway is active here.

Reactions
* UDP-alpha-D-galactose <=> UDP-glucose. UDP-glucose <=> UDP-alpha-D-galactose (R00291, EC 5.1.3.2). Catalysed by UDP-glucose 4-epimerase: galE (NCTC4823_03181).
* D-Tagatose 6-phosphate <=> D-Tagatose 1,6-bisphosphate. D-Tagatose 6-phosphate + ATP <=> D-Tagatose 1,6-bisphosphate + ADP (R03236, EC 2.7.1.11). Catalysed by 6-phosphofructokinase 1: pfkA (NCTC4823_01365).
* D-Tagatose 6-phosphate <=> D-Tagatose 1,6-bisphosphate. CTP + D-Tagatose 6-phosphate <=> CDP + D-Tagatose 1,6-bisphosphate (R03237, EC 2.7.1.11). Catalysed by 6-phosphofructokinase 1: pfkA.
* D-Tagatose 6-phosphate <=> D-Tagatose 1,6-bisphosphate. UTP + D-Tagatose 6-phosphate <=> UDP + D-Tagatose 1,6-bisphosphate (R03238, EC 2.7.1.11). Catalysed by 6-phosphofructokinase 1: pfkA.
* D-Tagatose 6-phosphate <=> D-Tagatose 1,6-bisphosphate. ITP + D-Tagatose 6-phosphate <=> IDP + D-Tagatose 1,6-bisphosphate (R03239, EC 2.7.1.11). Catalysed by 6-phosphofructokinase 1: pfkA.
* D-Glucose 1-phosphate <=> UDP-glucose. UTP + D-Glucose 1-phosphate <=> Diphosphate + UDP-glucose (R00289, EC 2.7.7.9). Catalysed by UTP--glucose-1-phosphate uridylyltransferase: gtaB (NCTC4823_03188).
* D-Glucose 1-phosphate <=> alpha-D-Glucose 6-phosphate (R00959, EC 5.4.2.2). Catalysed by phosphoglucomutase: pgcA (NCTC4823_03755).

Name of this pathway: Galactose metabolism - Bacillus freudenreichii
KEGG pathway bfd00052
Class: Metabolism > Carbohydrate metabolism
